# Tas2r16
Organism: Mus musculus (translated from human by orthology)
Identifier: P59529
Protein name: Taste receptor type 2 member 16

Regulation collected from pathway and interaction resources:
1. E2f4 (Transcription factor E2F4) regulates transcription of Tas2r16 [HTRIdb; PMID 17531812]